Organism: Zea mays
Source: MapMan bin assignment (MapMan store resource 537)

Genes assigned to this bin (1):
- LOC103644520 (probable UDP-3-O-acyl-N-acetylglucosamine deacetylase 1, mitochondrial)

MapMan bin: Lipid metabolism > lipid-A biosynthesis > UDP-3-O-acyl N-acetylglucosamine deacetylase (LpxC)
Identifier: 5.6.2
Parent bin: Lipid metabolism > lipid-A biosynthesis
